# 10 > 6 > 1 > 3

Organism: Solanum tuberosum
Source: MapMan bin assignment (Mercator4 v7, UniTato)

Genes assigned to this bin (2):
- Soltu.DM.01G029490
- Soltu.DM.08G001220

Identifier: 10.6.1.3
Parent bin: 10 > 6 > 1
